Cell wall organisation > cellulose > cellulose synthase complex (CSC) > microtubule-dependent CSC insertion
Brassica oleracea, MapMan bin assignment (PLAZA 5.0)

Identifier: 21.1.1.4
Parent bin: Cell wall organisation > cellulose > cellulose synthase complex (CSC)
Child terms with annotated genes: Cell wall organisation > cellulose > cellulose synthase complex (CSC) > microtubule-dependent CSC insertion > microtubule-interacting protein (CC) (2); Cell wall organisation > cellulose > cellulose synthase complex (CSC) > microtubule-dependent CSC insertion > regulatory protein (CSI) (4); Cell wall organisation > cellulose > cellulose synthase complex (CSC) > microtubule-dependent CSC insertion > regulatory protein (CMU) (4); Cell wall organisation > cellulose > cellulose synthase complex (CSC) > microtubule-dependent CSC insertion > matrix polysaccharide-trafficking kinesin (FRA) (3)

Cell wall organisation > cellulose > cellulose synthase complex (CSC) > microtubule-dependent CSC insertion > microtubule-interacting protein (CC) (2):
BolC6t35283H, BolC8t47528H

Cell wall organisation > cellulose > cellulose synthase complex (CSC) > microtubule-dependent CSC insertion > regulatory protein (CSI) (4):
BolC6t38264H BolC5t32362H BolC4t26708H BolC8t51660H

Cell wall organisation > cellulose > cellulose synthase complex (CSC) > microtubule-dependent CSC insertion > regulatory protein (CMU) (4):
- BolC2t10249H
- BolC3t15835H
- BolC5t31334H
- BolC7t44228H

Cell wall organisation > cellulose > cellulose synthase complex (CSC) > microtubule-dependent CSC insertion > matrix polysaccharide-trafficking kinesin (FRA) (3):
BolC8t50150H, BolC9t53378H, BolC2t11670H
